A KEGG organism pathway
Organism: Myotis brandtii (Brandt's bat) (Eukaryotes > Animals > Mammals > Chiroptera)
Derived from the reference map by orthology, which does not show that the pathway is active here.

## Interactions and regulation (reference wiring, genes placed by orthology)
* ATP inhibits TRPM4 and ABCC8.
* Calcium cation activates CAMK2D group (CAMK2D, CAMK2A, CAMK2B, CAMK2G).
* GCG activates GLP1R.
* GLP1R activates 102252262 [GNAS]/102255448 [GNAS].
* 102252262 [GNAS]/102255448 [GNAS] activates ADCY1 group (ADCY1, ADCY2, ADCY3, ADCY4, ADCY5, ADCY6, ADCY7, ADCY8, ADCY9).
* ADCY1 group activates 3',5'-Cyclic AMP.
* 3',5'-Cyclic AMP activates PRKACB/PRKACA and RAPGEF4.
* PRKACB/PRKACA activates CREB1 group (CREB1, ATF2, ATF4, CREB3, CREB3L1, CREB3L2, CREB3L3, CREB3L4, CREB5, ATF6B), CACNA1C group (CACNA1C, CACNA1D, CACNA1F, CACNA1S), PDX1 and ITPR3.
* PRKACB/PRKACA inhibits ABCC8.
* PDX1 induces expression of 102254396 [INS].
* CREB1 group induces expression of 102254396 [INS].
* RAPGEF4 activates the complex of RIMS2 + PCLO and RYR2.
* RAPGEF4 inhibits ABCC8.
* The complex of RIMS2 + PCLO activates RAB3A.
* GIP activates GPR119.
* GPR119 activates 102252262 [GNAS]/102255448 [GNAS].
* ADCYAP1 activates ADCYAP1R1.
* ADCYAP1R1 activates 102252262 [GNAS]/102255448 [GNAS] and GNAQ/GNA11.
* GNAQ/GNA11 activates PLCB3 group (PLCB3, PLCB1, PLCB4, PLCB2).
* PLCB3 group activates D-myo-Inositol 1,4,5-trisphosphate and Diacylglycerol.
* D-myo-Inositol 1,4,5-trisphosphate activates ITPR3.
* Diacylglycerol activates PRKCA/PRKCB/PRKCG.
* CCK activates CCKAR.
* CCKAR activates GNAQ/GNA11.
* Acetylcholine activates CHRM3.
* CHRM3 activates GNAQ/GNA11.
* Fatty acid activates FFAR1.
* FFAR1 activates GNAQ/GNA11.

## Genes
* ATP1A3 (102242637): ATPase Na+/K+ transporting subunit alpha 3 [K01539; EC 7.2.2.13]
* ATP1A1 (102243691): ATPase Na+/K+ transporting subunit alpha 1 [K01539; EC 7.2.2.13]
* ATP1A4 (102243972): ATPase Na+/K+ transporting subunit alpha 4 [K01539; EC 7.2.2.13]
* ATP1A2 (102244267): ATPase Na+/K+ transporting subunit alpha 2 [K01539; EC 7.2.2.13]
* ATP1B4 (102243046): ATPase Na+/K+ transporting family member beta 4 [K01540]
* ATP1B3 (102244043): ATPase Na+/K+ transporting subunit beta 3 [K01540]
* ATP1B1 (102245478): ATPase Na+/K+ transporting subunit beta 1 [K01540]
* PRKCA (102260557): protein kinase C alpha [K02677; EC 2.7.11.13]
* CHRM3 (102258675): cholinergic receptor muscarinic 3 [K04131]
* CCKAR (102247684): cholecystokinin A receptor [K04194]
* FFAR1 (102250996): free fatty acid receptor 1 [K04325]
* PRKACB (102244919): protein kinase cAMP-activated catalytic subunit beta [K04345; EC 2.7.11.11]
* PRKACA (102252927): protein kinase cAMP-activated catalytic subunit alpha [K04345; EC 2.7.11.11]
* RAPGEF4 (102262528): Rap guanine nucleotide exchange factor 4 [K04351]
* ATF4 (102238786): activating transcription factor 4 [K04374]
* ATF2 (102241887): activating transcription factor 2 [K04450]
* CAMK2D (102252254): calcium/calmodulin dependent protein kinase II delta [K04515; EC 2.7.11.17]
* CAMK2A (102257317): calcium/calmodulin dependent protein kinase II alpha [K04515; EC 2.7.11.17]
* CAMK2B (102260966): calcium/calmodulin dependent protein kinase II beta [K04515; EC 2.7.11.17]
* CAMK2G (102262365): calcium/calmodulin dependent protein kinase II gamma [K04515; EC 2.7.11.17]
* 102254396: insulin [K04526]
* STX1A (102245260): syntaxin 1A [K04560]
* GLP1R (102244440): glucagon like peptide 1 receptor [K04581]
* ADCYAP1R1 (102261446): ADCYAP receptor type I [K04587]
* 102252262: guanine nucleotide-binding protein G(s) subunit alpha isoforms short [K04632]
* 102255448: neuroendocrine secretory protein 55 [K04632]
* GNAQ (102247263): G protein subunit alpha q [K04634]
* GNA11 (102259944): G protein subunit alpha 11 [K04635]
* CACNA1C (102240225): calcium voltage-gated channel subunit alpha1 C [K04850]
* CACNA1D (102259218): calcium voltage-gated channel subunit alpha1 D [K04851]
* CACNA1F (102260789): calcium voltage-gated channel subunit alpha1 F [K04853]
* CACNA1S (102243265): calcium voltage-gated channel subunit alpha1 S [K04857]
* KCNMA1 (102242737): potassium large conductance calcium-activated channel subfamily M alpha member 1 [K04936]
* KCNMB1 (102244181): potassium large conductance calcium-activated channel subfamily M beta member 1 [K04937]
* KCNMB2 (102240811): potassium large conductance calcium-activated channel subfamily M beta member 2 [K04938]
* KCNMB3 (102239366): potassium large conductance calcium-activated channel subfamily M beta member 3 [K04939]
* KCNMB4 (102254182): potassium large conductance calcium-activated channel subfamily M beta member 4 [K04941]
* KCNN1 (102240248): potassium intermediate/small conductance calcium-activated channel subfamily N member 1 [K04942]
* KCNN2 (102242910): potassium intermediate/small conductance calcium-activated channel subfamily N member 2 [K04943]
* KCNN3 (102244036): potassium intermediate/small conductance calcium-activated channel subfamily N member 3 [K04944]
* KCNN4 (102241646): potassium intermediate/small conductance calcium-activated channel subfamily N member 4 [K04945]
* ITPR3 (102241889): inositol 1,4,5-trisphosphate receptor type 3 [K04960]
* RYR2 (102263572): ryanodine receptor 2 [K04962]
* TRPM4 (102238623): transient receptor potential cation channel subfamily M member 4 [K04979]
* KCNJ11 (102243336): potassium inwardly-rectifying channel subfamily J member 11 [K05004]
* ABCC8 (102251988): ATP binding cassette subfamily C member 8 [K05032]
* CCK (102263566): cholecystokinin [K05226]
* GIP (102251223): gastric inhibitory polypeptide [K05258]
* GCG (102240883): glucagon [K05259]
* ADCYAP1 (102256160): adenylate cyclase activating polypeptide 1 [K05262]
* KCNU1 (102248062): potassium large conductance calcium-activated channel subfamily M alpha member 3 [K05274]
* PLCB3 (102238655): phospholipase C beta 3 [K05858; EC 3.1.4.11]
* PLCB1 (102240650): phospholipase C beta 1 [K05858; EC 3.1.4.11]
* PLCB4 (102241255): phospholipase C beta 4 [K05858; EC 3.1.4.11]
* PLCB2 (102254054): phospholipase C beta 2 [K05858; EC 3.1.4.11]
* CREB1 (102246867): cAMP responsive element binding protein 1 [K05870]
* SLC2A1 (102250015): solute carrier family 2 member 1 [K07299]
* SLC2A2 (102257921): solute carrier family 2 member 2 [K07593]
* PDX1 (102243671): pancreatic and duodenal homeobox 1 [K07594]
* RAB3A (102239111): RAB3A, member RAS oncogene family [K07882]
* ADCY1 (102257679): adenylate cyclase 1 [K08041; EC 4.6.1.1]
* ADCY2 (102260356): adenylate cyclase 2 [K08042; EC 4.6.1.1]
* ADCY3 (102261014): adenylate cyclase 3 [K08043; EC 4.6.1.1]
* ADCY4 (102247996): adenylate cyclase 4 [K08044; EC 4.6.1.1]
* ADCY5 (102257731): adenylate cyclase 5 [K08045; EC 4.6.1.1]
* ADCY6 (102248773): adenylate cyclase 6 [K08046; EC 4.6.1.1]
* ADCY7 (102253549): adenylate cyclase 7 [K08047; EC 4.6.1.1]
* ADCY8 (102249345): adenylate cyclase 8 [K08048; EC 4.6.1.1]
* ADCY9 (102248953): adenylate cyclase 9 [K08049; EC 4.6.1.1]
* GPR119 (102259722): G protein-coupled receptor 119 [K08424]
* CREB5 (102240701): cAMP responsive element binding protein 5 [K09047]
* CREB3 (102241829): cAMP responsive element binding protein 3 [K09048]
* CREB3L1 (102244833): cAMP responsive element binding protein 3 like 1 [K09048]
* CREB3L2 (102245296): cAMP responsive element binding protein 3 like 2 [K09048]
* CREB3L3 (102251355): cAMP responsive element binding protein 3 like 3 [K09048]
* CREB3L4 (102258024): cAMP responsive element binding protein 3 like 4 [K09048]
* ATF6B (102261840): activating transcription factor 6 beta [K09049]
* GCK (102261259): glucokinase [K12407; EC 2.7.1.2]
* VAMP2 (102244084): vesicle associated membrane protein 2 [K13504]
* RIMS2 (102243116): regulating synaptic membrane exocytosis 2 [K15297]
* PCLO (102238627): piccolo presynaptic cytomatrix protein [K16882]
* SNAP25 (102240251): synaptosome associated protein 25 [K18211]
* PRKCB (102243136): protein kinase C beta [K19662; EC 2.7.11.13]
* PRKCG (102249897): protein kinase C gamma [K19663; EC 2.7.11.13]

This pathway is Insulin secretion - Myotis brandtii (Brandt's bat).
KEGG pathway myb04911
Class: Organismal Systems > Endocrine system

Pancreatic beta cells are specialised endocrine cells that continuously sense the levels of blood sugar and other fuels and, in response, secrete insulin to maintain normal fuel homeostasis. Glucose-induced insulin secretion and its potentiation constitute the principal mechanism of insulin release. Glucose is transported by the glucose transporter (GLUT) into the pancreatic beta-cell. Metabolism of glucose generates ATP, which inhibits ATP-sensitive K+ channels and causes voltage-dependent Ca2+ influx. Elevation of [Ca2+]i triggers exocytotic release of insulin granules. Insulin secretion is further regulated by several hormones and neurotransmitters. Peptide hormones, such as glucagon-like peptide 1 (GLP-1), increase cAMP levels and thereby potentiate insulin secretion via the combined action of PKA and Epac2. Achetylcholine (ACh), a major parasympathetic neurotransmitter, binds to Gq-coupled receptors and activates phospholipase C- (PLC-), and the stimulatory effects involve activation of protein kinase C (PKC), which stimulates exocytosis. In addition, ACh mobilizes intracellular Ca2+ by activation of IP3 receptors.
